Pentose and glucuronate interconversions in Pseudoruegeria sabulilitoris GJMS 35
Subsystem of EMBL GEMs Pseudoruegeria sabulilitoris GJMS 35, a genome-scale metabolic model of Pseudoruegeria sabulilitoris GJMS 35. It holds 3 reactions and 2 genes.
The model file names no subsystems; reactions are grouped by the subsystem or pathway that their identifiers have in BiGG, VMH, KEGG or MetaCyc, so a group may be only a fragment of its pathway.

1. Ribitol transport in via proton symporter (Rbtt2)
   H+ [extracellular space] + Ribitol [extracellular space] => H+ [cytosol] + Ribitol [cytosol]

2. Ribitol dehydrogenase (RBTDG), EC 1.1.1.56
   NAD+ + Ribitol <=> H+ + NADH + D-Ribulose  (cytosol)
   Genes: WP_068310020.1

3. RBK Dr (RBK_Dr), EC 2.7.1.16, 2.7.1.47
   ATP + D-Ribulose => ADP + H+ + D-Ribulose 5-phosphate  (cytosol)
   Genes: WP_068310019.1

Genes: WP_068310019.1, WP_068310020.1